Adenosylcobalamin biosynthesis in Actibacterium lipolyticum

Class: Cofactor biosynthesis. Proteins placed by automatic annotation (unreviewed entries).

Sub-pathway: cob(II)yrinate a,c-diamide from precorrin-2 (aerobic route)
Step 9 of 10: hydrogenobyrinic acid a,c-diamide synthase (glutamine-hydrolyzing) (EC 6.3.5.9). Genes: cobB_2 (COL8621_01517, A0A238JW14)
  hydrogenobyrinate + 2 L-glutamine + 2 ATP + 2 H2O = hydrogenobyrinate a,c-diamide + 2 L-glutamate + 2 ADP + 2 phosphate + 2 H(+) [RHEA:12544]

Sub-pathway: adenosylcobalamin from cob(II)yrinate a,c-diamide
Step 2 of 7: corrinoid adenosyltransferase (EC 2.5.1.17). Genes: COL8621_00160 (A0A238JJM4), cobO (COL8621_01530, A0A238JXJ0)
  2 cob(II)yrinate a,c diamide + reduced [electron-transfer flavoprotein] + 2 ATP = 2 adenosylcob(III)yrinate a,c-diamide + 2 triphosphate + oxidized [electron-transfer flavoprotein] + 3 H(+) [RHEA:11528]
  2 cob(II)alamin + reduced [electron-transfer flavoprotein] + 2 ATP = 2 adenosylcob(III)alamin + 2 triphosphate + oxidized [electron-transfer flavoprotein] + 3 H(+) [RHEA:28671]
Step 5 of 7: adenosylcobinamide-phosphate guanylyltransferase (EC 2.7.7.62); adenosylcobinamide kinase (EC 2.7.1.156). Genes: cobP (COL8621_01537, A0A238JW29)
  adenosylcob(III)inamide phosphate + GTP + H(+) = adenosylcob(III)inamide-GDP + diphosphate [RHEA:22712]
  adenosylcob(III)inamide + ATP = adenosylcob(III)inamide phosphate + ADP + H(+) [RHEA:15769]
  adenosylcob(III)inamide + GTP = adenosylcob(III)inamide phosphate + GDP + H(+) [RHEA:15765]
Step 7 of 7: adenosylcobinamide-GDP ribazoletransferase (EC 2.7.8.26). Genes: cobS_2 (COL8621_01539, A0A238JYG7)
  alpha-ribazole 5'-phosphate + adenosylcob(III)inamide-GDP = adenosylcob(III)alamin 5'-phosphate + GMP + H(+) [RHEA:23560]
  alpha-ribazole + adenosylcob(III)inamide-GDP = adenosylcob(III)alamin + GMP + H(+) [RHEA:16049]

Not placed at a step:
Member: threonine-phosphate decarboxylase (EC 4.1.1.81). Genes: hisC_1 (COL8621_01533, A0A238JW45)
  O-phospho-L-threonine + H(+) = (R)-1-aminopropan-2-yl phosphate + CO2 [RHEA:11492]
Other members. Genes: cobK (COL8621_01521, A0A238JW01), cobJ (COL8621_01522, A0A238JW25), cobH (COL8621_01524, A0A238JXI1), cobM (COL8621_01518, A0A238JYC8), cobI (COL8621_01523, A0A238JYD8), cobD (COL8621_01534, A0A238JYF7), cobL (COL8621_01520, A0A238JYR5), cobQ (COL8621_01531, A0A238JYT7)
